A KEGG organism pathway
Organism: Drosophila pseudoobscura (Eukaryotes > Animals > Insects > Diptera)
Genes are placed on KEGG's reference pathway by orthology. The organism may not use every step.

## Interactions and regulation (reference wiring, genes placed by orthology)
* rad50 binds mre11.
* rad50 is linked to nbs (relation type not given).

## Genes
* mtSSB (4802870): single-stranded DNA-binding protein, mitochondrial [K03111]
* rad50 (4804459): DNA repair protein RAD50 [K10866; EC 3.6.-.-]
* mre11 (4817028): double-strand break repair protein MRE11 [K10865]
* nbs (4812956): nibrin [K10867]
* tefu (4803091): serine/threonine-protein kinase ATM [K04728; EC 2.7.11.1]
* mus101 (4815220): DNA topoisomerase 2-binding protein 1-A [K10728]
* Sem1 (4817729): probable 26S proteasome complex subunit sem1 [K10881]
* RPA1 (4801711): replication protein [K07466]
* RPA2 (4816941): replication protein [K10739]
* RPA3 (4815722): replication protein [K10740]
* spn-A (4800253): DNA repair protein Rad51 homolog [K04482]
* spn-D (4801152): DNA repair protein RAD51 homolog 3 [K10870]
* Rad51D (4805180): DNA repair protein RAD51 homolog 4 [K10871]
* spn-B (4801945): DNA repair protein XRCC3 [K10880]
* okr (4816519): DNA repair and recombination protein RAD54-like [K10875; EC 5.6.2.-]
* PolD1 (4812120): DNA polymerase delta catalytic subunit [K02327; EC 2.7.7.7]
* PolD2 (4812566): DNA polymerase delta small subunit [K02328]
* PolD3 (4817898): nucleolar protein dao-5 [K03504]
* Blm (4802840): Bloom syndrome protein homolog [K10901; EC 5.6.2.4]
* Top3beta (4814665): DNA topoisomerase 3-beta [K03165; EC 5.6.2.1]
* Top3alpha (4816283): DNA topoisomerase 3-alpha [K03165; EC 5.6.2.1]
* mus81 (4814361): crossover junction endonuclease MUS81 [K08991; EC 3.1.22.-]
* mms4 (4805317): crossover junction endonuclease EME1 [K10882; EC 3.1.22.-]

Name of this pathway: Homologous recombination - Drosophila pseudoobscura
KEGG pathway dpo03440
Class: Genetic Information Processing > Replication and repair

Homologous recombination (HR) is essential for the accurate repair of DNA double-strand breaks (DSBs), potentially lethal lesions. HR takes place in the late S-G2 phase of the cell cycle and involves the generation of a single-stranded region of DNA, followed by strand invasion, formation of a Holliday junction, DNA synthesis using the intact strand as a template, branch migration and resolution. It is investigated that RecA/Rad51 family proteins play a central role. The breast cancer susceptibility protein Brca2 and the RecQ helicase BLM (Bloom syndrome mutated) are tumor suppressors that maintain genome integrity, at least in part, through HR.
